Organism: Physcomitrium patens
Source: MapMan bin assignment (MapMan store resource 542)

Delta-12/delta-15 desaturase (13):
pp3c12_4540v3.1, pp3c13_9460v3.1, pp3c14_25550v3.1, pp3c15_23330v3.1, pp3c16_17920v3.1, pp3c17_15490v3.1, pp3c17_17840v3.1, pp3c1_27900v3.1, pp3c26_11060v3.1, pp3c2_14160v3.1, pp3c3_8980v3.1, pp3c4_27400v3.1, pp3s32_630v3.1

MapMan bin: Lipid metabolism > fatty acid metabolism > fatty acid desaturation > methyl-end desaturation
Identifier: 5.1.7.3
Parent bin: Lipid metabolism > fatty acid metabolism > fatty acid desaturation
Child terms with annotated genes: Lipid metabolism > fatty acid metabolism > fatty acid desaturation > methyl-end desaturation > delta-12/delta-15 fatty acid desaturase (FAD2/3/6-8) (13)
